Lipid metabolism > fatty acid biosynthesis > fatty acid desaturation > electron supply > cytochrome electron shuttle hemoprotein (Cyt-b5)
Dioscorea dumetorum, MapMan bin assignment (PLAZA 5.0)

Identifier: 5.1.7.1.2
Parent bin: Lipid metabolism > fatty acid biosynthesis > fatty acid desaturation > electron supply

Genes assigned to this bin (12):
- DDU274G0501
- DDU411G0025
- DDU413G0023
- DDU556G0165
- DDU556G0234
- DDU637G0051
- DDU638G0003
- DDU640G0023
- DDU704G0005
- DDU710G0002
- DDU739G0374
- DDU886G0005
